Pathway: Motor proteins - Aedes aegypti (yellow fever mosquito)
KEGG pathway aag04814
Organism: Aedes aegypti (yellow fever mosquito) (Eukaryotes > Animals > Insects > Diptera)
The steps and any description are KEGG's general ones. This genome's genes are matched to them by orthology.
Class: Cellular Processes > Cell motility

Genes
- Dhc64C (5568788): dynein heavy chain, cytoplasmic isoform X11 [K10413]
- btv (5567180): cytoplasmic dynein 2 heavy chain 1 [K10414]
- sw (5576012): cytoplasmic dynein 1 intermediate chain isoform X1 [K10415]
- Dlic (5574245): cytoplasmic dynein 1 light intermediate chain 1 [K10416]
- 5570902: cytoplasmic dynein 2 light intermediate chain 1 [K10417]
- 5574870: dynein light chain 1, cytoplasmic isoform X1 [K10418]
- robl (5566370): dynein light chain roadblock-type 2 [K10419]
- Dlc90F (5568222): dynein light chain Tctex-type isoform X2 [K10420]
- Dhc98D (110674134): dynein heavy chain 10, axonemal [K10408]
- Dhc62B (5564092): dynein heavy chain 12, axonemal [K10408]
- kl-3 (5568948): dynein heavy chain 8, axonemal [K10408]
- Dnah3 (5569948): dynein heavy chain 3, axonemal isoform X4 [K10408]
- Dhc93AB (5571171): dynein beta chain, ciliary [K10408]
- Dhc1 (5572569): dynein heavy chain 5, axonemal [K10408]
- Dhc36C (5575149): dynein heavy chain 7, axonemal [K10408]
- 5577392: dynein beta chain, ciliary isoform X1 [K10408]
- Dhc16F (5578442): dynein heavy chain 6, axonemal [K10408]
- 5574678: dynein intermediate chain 2, ciliary isoform X1 [K10409]
- 5573026: dynein intermediate chain 3, ciliary [K11143]
- Dnai2 (5573027): dynein intermediate chain 3, ciliary [K11143]
- mmm (5576009): WD repeat-containing protein 63 [K24722]
- 5568105: WD repeat-containing protein 78 [K24723]
- Dnali1 (110674037): putative inner dynein arm light chain, axonemal [K10410]
- ODA-Dnal1 (5576114): dynein light chain 1, axonemal [K10411]
- 5577628: dynein light chain 1, axonemal [K10411]
- 5572691: dynein light chain 4, axonemal [K10412]
- DCTN1-p150 (5567521): dynactin subunit 1 isoform X8 [K04648]
- DCTN2-p50 (5567360): dynactin subunit 2 [K10424]
- DCTN3-p24 (5563641): uncharacterized protein LOC5563641 [K10425]
- DCTN4-p62 (5566227): dynactin subunit 4 [K10426]
- DCTN5-p25 (5569372): dynactin subunit 5 [K10427]
- DCTN6-p27 (5578256): dynactin subunit 6 [K10428]
- Arp1 (5577991): actin-related protein 1 [K16575]
- Arp10 (5576707): actin-related protein 10 [K16576]
- cpa (5578596): F-actin-capping protein subunit alpha [K10364]
- cpb (5573894): F-actin-capping protein subunit beta [K10365]
- 5571415: bicaudal D-related protein homolog isoform X1 [K16756]
- hook (5566328): protein hook isoform X1 [K16536]
- 110676106: tubulin alpha-8 chain-like [K07374]
- 5564238: tubulin alpha-8 chain [K07374]
- 5567576: tubulin alpha-8 chain [K07374]
- 5568211: tubulin alpha-1 chain [K07374]
- 5575826: tubulin alpha-1A chain [K07374]
- 5576272: tubulin alpha-8 chain [K07374]
- 5577489: tubulin alpha-1 chain [K07374]
- 110676765: tubulin beta chain-like [K07375]
- 5565681: tubulin beta chain [K07375]
- 5565954: tubulin beta chain [K07375]
- 5565955: tubulin beta chain isoform X1 [K07375]
- 5576244: tubulin beta-1 chain [K07375]
- 5576245: tubulin beta-3 chain [K07375]
- 5576865: tubulin gamma-1 chain [K10389]
- Khc (5570746): kinesin heavy chain isoform X1 [K10396; EC 5.6.1.3]
- 110675162: kinesin light chain-like [K10407]
- 5565787: kinesin light chain [K10407]
- Klc (5566652): kinesin light chain [K10407]
- 110680817: kinesin-like protein KIF3A [K10394]
- 5574130: kinesin-like protein KIF3A isoform X1 [K10394]
- Klp68D (5566859): kinesin-like protein Klp68D [K20196]
- Kap3 (5580071): kinesin-associated protein 3 [K25388]
- Kif3C (5576352): kinesin-like protein KIF17 [K20198]
- unc-104 (5565492): kinesin-like protein unc-104 isoform X1 [K10392]
- Khc-73 (5571294): kinesin-like protein KIF13A isoform X1 [K17914]
- 5573486: myb-like protein AA isoform X1 [K17914]
- neb (5573188): kinesin-like protein KIF14 [K17915]
- Klp98A (5580293): kinesin-like protein Klp98A isoform X1 [K17916]
- Klp3A (5573522): chromosome-associated kinesin KIF4A [K10395]
- Klp31E (5571651): kinesin-like protein KIF21B isoform X1 [K24185]
- Klp61F (5563731): LOW QUALITY PROTEIN: kinesin-like protein Klp61F [K10398]
- sub (5568878): kinesin-like protein subito isoform X1 [K10402]
- pav (5575758): kinesin-like protein KIF23 [K17387]
- cmet (5578606): kinesin-like protein KIN-7O [K11498]
- Klp67A (5571700): kinesin-like protein KIF18A isoform X1 [K10401]
- Kif19A (5579633): kinesin-like protein KIF19 isoform X1 [K26157]
- 5578647: kinesin-like protein CG14535 isoform X1 [K10404]
- Klp54D (5566594): kinesin-like protein KIF12 isoform X1 [K10399]
- Klp10A (5564400): kinesin-like protein Klp10A isoform X1 [K10393]
- 5573884: protein claret segregational [K10405; EC 5.6.1.4]
- Myo61F (5575535): myosin-IB isoform X1 [K10356]
- Myo31DF (5576572): myosin-IA [K10356]
- 5577008: unconventional myosin-Ib isoform X1 [K10356]
- ninaC (5564852): neither inactivation nor afterpotential protein C [K08834; EC 2.7.11.1]
- 5572723: myosin-IIIb isoform X7 [K08834; EC 2.7.11.1]
- didum (5571874): unconventional myosin-Vb isoform X1 [K10357]
- jar (5564399): myosin heavy chain 95F isoform X1 [K10358]
- ck (5569086): myosin-VIIa [K10359]
- 5570822: myosin-VIIa-like isoform X1 [K10359]
- 5564635: unconventional myosin-IXa isoform X1 [K10360]
- Myo10A (5574835): myosin-VIIa [K10361]
- Mhcl (5572998): unconventional myosin-XVIIIa isoform X1 [K10362]
- Myo-sex (110678344): myosin heavy chain, muscle-like isoform X1 [K17751]
- 5566809: myosin heavy chain, muscle [K17751]
- 5566990: LOW QUALITY PROTEIN: myosin heavy chain, muscle [K17751]
- zip (5570505): myosin heavy chain, non-muscle [K10352]
- Mlc-c (5569183): myosin-2 essential light chain isoform X2 [K12751]
- 5568360: myosin regulatory light chain, striated adductor muscle [K12757]
- sqh (5571226): myosin regulatory light chain sqh isoform X1 [K12757]
- 5565155: actin-87E [K05692]
- 5565156: actin-87E [K05692]
- 5567309: actin, indirect flight muscle [K05692]
- 5567310: actin-1-like [K05692]
- 5571832: actin, muscle [K05692]
- 5571971: actin, muscle-type A2 [K05692]
- 5572985: actin, indirect flight muscle [K05692]
- 5572986: actin-1 [K05692]
- 5574526: actin-5C [K05692]
- 110680584: LOW QUALITY PROTEIN: troponin T, skeletal muscle-like [K12046]
- 5574604: troponin T, skeletal muscle isoform X3 [K12046]
- wupA (5574015): troponin I isoform X1 [K12044]
- Tm2 (5575993): tropomyosin-1 [K10373]
- Tm1 (5575995): tropomyosin-2 isoform X27 [K10373]
